A KEGG organism pathway
Organism: Equus przewalskii (Przewalski's horse) (Eukaryotes > Animals > Mammals > Perissodactyla)
Derived from the reference map by orthology, which does not show that the pathway is active here.

Interactions and regulation (reference wiring, genes placed by orthology):
* APOC2 activates LPL.
* ABCA1 binds APOA1.
* APOA1 activates LCAT.
* APOH activates LPL.
* ANGPTL8 activates ANGPTL3/ANGPTL4.
* ANGPTL3/ANGPTL4 inhibits LPL.
* APOA1 binds ABCA1.
* APOB binds SORT1 and LDLR.
* PCSK9 inhibits LDLR by binding.
* LDLRAP1 binds LDLR.
* APOE binds LRP1/LRP2.
* LRPAP1 inhibits LRP1/LRP2.
* MYLIP ubiquitinates LDLR.
* STARD3 binds VAPA/VAPB.
* NPC1 binds OSBPL5.
* STARD3 binds VDAC1/VDAC2/VDAC3.
* VDAC1/VDAC2/VDAC3 binds TSPO2/TSPO.
* TSPO2/TSPO binds VDAC1/VDAC2/VDAC3.
* VDAC1/VDAC2/VDAC3 binds STAR.
* SORT1 binds APOB.

Genes:
* CYP27A1 (103567914): sterol 26-hydroxylase [K00488; EC 1.14.15.15]
* CYP7A1 (103563857): cholesterol 7-alpha-monooxygenase [K00489; EC 1.14.14.23]
* SOAT2 (103559415): sterol O-acyltransferase 2 [K00637; EC 2.3.1.26]
* SOAT1 (103566918): sterol O-acyltransferase 1 [K00637; EC 2.3.1.26]
* LCAT (103549703): lecithin-cholesterol acyltransferase [K00650; EC 2.3.1.43]
* LIPA (103566588): lipase A, lysosomal acid type [K01052; EC 3.1.1.13]
* LPL (103559571): lipoprotein lipase [K01059; EC 3.1.1.34]
* APOE (103544826): apolipoprotein E [K04524]
* LRP1 (103564686): LDL receptor related protein 1 [K04550]
* ABCA1 (103555518): ATP binding cassette subfamily [K05641]
* ABCB11 (103567624): ATP binding cassette subfamily [K05664]
* ABCG5 (103547786): ATP binding cassette subfamily G member 5 [K05683]
* ABCG8 (103547785): ATP binding cassette subfamily G member 8 [K05684]
* TSPO2 (103555503): translocator protein 2 [K05770]
* TSPO (103564658): translocator protein [K05770]
* VDAC1 (103566485): voltage dependent anion channel 1 [K05862]
* VAPA (103565325): VAMP associated protein A [K06096]
* LRP2 (103567598): LDL receptor related protein 2 [K06233]
* CD36 (103562348): CD36 molecule [K06259]
* APOA1 (103548778): apolipoprotein A1 [K08757]
* APOA2 (103559992): apolipoprotein A2 [K08758]
* APOC3 (103548786): apolipoprotein C-III [K08759]
* 103545722: apolipoprotein A-IV-like [K08760]
* APOA4 (103548787): apolipoprotein A4 [K08760]
* PLTP (103551941): phospholipid transfer protein [K08761]
* ANGPTL4 (103546876): angiopoietin like 4 [K08767]
* MYLIP (103549736): myosin regulatory light chain interacting protein [K10637; EC 2.3.2.27]
* VAPB (103547040): VAMP associated protein B and C [K10707]
* NPC1 (103561501): NPC intracellular cholesterol transporter 1 isoform X2 [K12385]
* SORT1 (103553061): sortilin isoform X3 [K12388]
* LDLR (103564902): low-density lipoprotein receptor isoform X1 [K12473]
* LDLRAP1 (103559231): low density lipoprotein receptor adapter protein 1 isoform X1 [K12474]
* PCSK9 (103566202): proprotein convertase subtilisin/kexin type 9 [K13050; EC 3.4.21.-]
* NPC2 (103548599): NPC intracellular cholesterol transporter 2 [K13443]
* SCARB1 (103560375): scavenger receptor class B member 1 [K13885]
* NCEH1 (103546355): neutral cholesterol ester hydrolase 1 [K14349; EC 3.1.1.-]
* APOB (103564134): apolipoprotein B [K14462]
* VDAC2 (103560633): voltage dependent anion channel 2 [K15040]
* VDAC3 (103540389): voltage dependent anion channel 3 [K15041]
* STAR (103540556): steroidogenic acute regulatory protein [K16931]
* APOH (103556972): apolipoprotein H [K17305]
* OSBPL5 (103544110): oxysterol-binding protein-related protein 5-like [K20464]
* LIPC (103552039): lipase C, hepatic type [K22283; EC 3.1.1.3]
* LIPG (103547460): lipase G, endothelial type [K22284; EC 3.1.1.3]
* APOC2 (103540273): apolipoprotein C-II [K22287]
* ANGPTL3 (103557293): angiopoietin-like 3 [K22288]
* ANGPTL8 (103543218): angiopoietin-like 8 [K22289]
* LRPAP1 (103544456): alpha-2-macroglobulin receptor-associated protein [K22290]
* STARD3 (103550157): stAR-related lipid transfer protein 3 isoform X1 [K22291]
* STARD3NL (103541273): STARD3 N-terminal-like protein isoform X1 [K28800]

The pathway described above: Cholesterol metabolism - Equus przewalskii (Przewalski's horse)
KEGG pathway epz04979
Class: Organismal Systems > Digestive system
